Organism: Adineta steineri. Proteins placed by automatic annotation (unreviewed entries).

Sub-pathway: alpha-D-mannose 1-phosphate from D-fructose 6-phosphate
Step 1 of 2: mannose-6-phosphate isomerase (EC 5.3.1.8). Genes: QVE165_LOCUS2139 (A0A813Q609)
  D-mannose 6-phosphate = D-fructose 6-phosphate [RHEA:12356]
Step 2 of 2: phosphomannomutase (EC 5.4.2.8). Genes: QVE165_LOCUS12248 (A0A814DAC0), QVE165_LOCUS12552 (A0A819UCR9)
  alpha-D-mannose 1-phosphate = D-mannose 6-phosphate [RHEA:11140]

Not placed at a step:
Other members. Genes: QVE165_LOCUS12294 (A0A814ECH6), QVE165_LOCUS29042 (A0A814GRB4), QVE165_LOCUS51711 (A0A816A8V8)

Pathway: GDP-alpha-D-mannose biosynthesis (nucleotide-sugar biosynthesis) in Adineta steineri.
